Teichoic acid biosynthesis - Pseudomonas batumici
KEGG pathway pbam00552
Organism: Pseudomonas batumici (Prokaryotes > Bacteria > other Gammaproteobacteria > Pseudomonas)
Derived from the reference map by orthology, which does not show that the pathway is active here.
Only part of this genome's gene assignments is listed here.
Class: Metabolism > Glycan biosynthesis and metabolism

[Reactions]
di-trans,poly-cis-Undecaprenyl diphosphate => di-trans,poly-cis-Undecaprenyl phosphate. di-trans,poly-cis-Undecaprenyl diphosphate + H2O <=> di-trans,poly-cis-Undecaprenyl phosphate + Orthophosphate (R05627, EC 3.6.1.27). Catalysed by undecaprenyl-diphosphatase: NUH87_07075.
UDP-N-acetyl-alpha-D-glucosamine => UDP-2-acetamido-4-dehydro-2,6-dideoxyglucose. UDP-N-acetyl-alpha-D-glucosamine <=> UDP-2-acetamido-4-dehydro-2,6-dideoxyglucose + H2O (R10266, EC 4.2.1.135). Catalysed by UDP-N-acetylglucosamine 4,6-dehydratase: NUH87_08890, NUH87_08900.
